A KEGG organism pathway
Organism: Hordeum vulgare subsp. vulgare (domesticated barley) (Eukaryotes > Plants > Monocots > Grass family)
The steps and any description are KEGG's general ones. This genome's genes are matched to them by orthology.

Reaction sequence 1:
1) Phosphoenolpyruvate => Oxaloacetate. Orthophosphate + Oxaloacetate <=> H2O + Phosphoenolpyruvate + CO2 (R00345, EC 4.1.1.31). Catalysed by phosphoenolpyruvate carboxylase: 123399942, 123403622, 123409239, 123439106, 123443171, 123444450.
2) Oxaloacetate <=> (S)-Malate. (S)-Malate + NADP+ <=> Oxaloacetate + NADPH + H+ (R00343, EC 1.1.1.82). Catalysed by malate dehydrogenase (NADP+): 123411341, 123447596.
3) (S)-Malate <=> Pyruvate + CO2. (S)-Malate + NADP+ <=> Pyruvate + CO2 + NADPH + H+ (R00216, EC 1.1.1.40). Catalysed by malate dehydrogenase (oxaloacetate-decarboxylating)(NADP+): 123427242, 123442914, 123444313, 123444382.
4) Pyruvate <=> Phosphoenolpyruvate. ATP + Pyruvate + Orthophosphate <=> AMP + Phosphoenolpyruvate + Diphosphate (R00206, EC 2.7.9.1). Catalysed by pyruvate, orthophosphate dikinase: 123441591.

Reaction sequence 2:
1) Pyruvate + Thiamin diphosphate => 2-(alpha-Hydroxyethyl)thiamine diphosphate. Pyruvate + Thiamin diphosphate <=> 2-(alpha-Hydroxyethyl)thiamine diphosphate + CO2 (R00014, EC 1.2.4.1). Catalysed by pyruvate dehydrogenase E1 component subunit alpha: 123401669, 123410608, 123431483; pyruvate dehydrogenase E1 component subunit beta: 123395946, 123399816, 123409985, 123452111.
2) 2-(alpha-Hydroxyethyl)thiamine diphosphate + Enzyme N6-(lipoyl)lysine <=> [Dihydrolipoyllysine-residue acetyltransferase] S-acetyldihydrolipoyllysine + Thiamin diphosphate (R03270, EC 1.2.4.1). Catalysed by pyruvate dehydrogenase E1 component subunit alpha: 123401669, 123410608, 123431483; pyruvate dehydrogenase E1 component subunit beta: 123395946, 123399816, 123409985, 123452111.
3) [Dihydrolipoyllysine-residue acetyltransferase] S-acetyldihydrolipoyllysine <=> Acetyl-CoA + Enzyme N6-(dihydrolipoyl)lysine. Acetyl-CoA + Enzyme N6-(dihydrolipoyl)lysine <=> CoA + [Dihydrolipoyllysine-residue acetyltransferase] S-acetyldihydrolipoyllysine (R02569, EC 2.3.1.12). Catalysed by pyruvate dehydrogenase E2 component (dihydrolipoyllysine-residue acetyltransferase): 123395294, 123397799, 123404819, 123407015, 123407908, 123453025.
  Alternative to steps 1-3: Pyruvate => Acetyl-CoA. Pyruvate + CoA + NAD+ <=> Acetyl-CoA + CO2 + NADH + H+ (R00209, EC 1.2.1.104). Catalysed by pyruvate dehydrogenase E1 component subunit alpha: 123401669, 123410608, 123431483; pyruvate dehydrogenase E1 component subunit beta: 123395946, 123399816, 123409985, 123452111; dihydrolipoyl dehydrogenase: 123409249, 123426077, 123426241; pyruvate dehydrogenase E2 component (dihydrolipoyllysine-residue acetyltransferase): 123395294, 123397799, 123404819, 123407015, 123407908, 123453025.
4) Enzyme N6-(dihydrolipoyl)lysine <=> Enzyme N6-(lipoyl)lysine. Enzyme N6-(dihydrolipoyl)lysine + NAD+ <=> Enzyme N6-(lipoyl)lysine + NADH + H+ (R07618, EC 1.8.1.4). Catalysed by dihydrolipoyl dehydrogenase: 123409249, 123426077, 123426241.

Further reactions:
  Oxaloacetate <=> (S)-Malate. (S)-Malate + NAD+ <=> Oxaloacetate + NADH + H+ (R00342, EC 1.1.1.37). Catalysed by malate dehydrogenase: 123431137; malate dehydrogenase: 123400199, 123407884, 123443983, 123448865, 123451250, 123452448.
  Phosphoenolpyruvate => Pyruvate. ATP + Pyruvate <=> ADP + Phosphoenolpyruvate (R00200, EC 2.7.1.40). Catalysed by pyruvate kinase: 123399664, 123426186, 123428348, 123438709, 123443521, 123444016, 123446521, 123447040, 123447879.
  Acetyl phosphate => Acetate. Acetyl phosphate + H2O <=> Acetate + Orthophosphate (R00317, EC 3.6.1.7). Catalysed by acylphosphatase: 123408455, 123412645.
  Acetate <=> Acetyl adenylate. ATP + Acetate <=> Diphosphate + Acetyl adenylate (R00316, EC 6.2.1.1). Catalysed by acetyl-CoA synthetase: 123401074, 123426617; acetate/butyrate---CoA ligase: 123448839, 123448840.
  Acetyl adenylate <=> Acetyl-CoA. Acetyl adenylate + CoA <=> AMP + Acetyl-CoA (R00236, EC 6.2.1.1). Catalysed by acetyl-CoA synthetase: 123401074, 123426617; acetate/butyrate---CoA ligase: 123448839, 123448840.
  Acetyl-CoA => Acetoacetyl-CoA. 2 Acetyl-CoA <=> CoA + Acetoacetyl-CoA (R00238, EC 2.3.1.9). Catalysed by acetyl-CoA C-acetyltransferase: 123395371, 123442359.
  Acetyl-CoA => (S)-Malate. (S)-Malate + CoA <=> Acetyl-CoA + H2O + Glyoxylate (R00472, EC 2.3.3.9). Catalysed by malate synthase: 123427059.
  (S)-Malate <=> Pyruvate. (S)-Malate + NAD+ <=> Pyruvate + CO2 + NADH + H+ (R00214, EC 1.1.1.39). Catalysed by malate dehydrogenase (decarboxylating): 123426021, 123433416.
  Acetyl-CoA => Malonyl-CoA. ATP + Acetyl-CoA + HCO3- <=> ADP + Orthophosphate + Malonyl-CoA (R00742, EC 6.4.1.2). Catalysed by acetyl-CoA carboxylase / biotin carboxylase 1: 123424503, 123445470, 123453190.
  Acetyl-CoA => alpha-Isopropylmalate. alpha-Isopropylmalate + CoA <=> Acetyl-CoA + 3-Methyl-2-oxobutanoic acid + H2O (R01213, EC 2.3.3.13). Catalysed by 2-isopropylmalate synthase: 123452967.
  (R)-Lactate => Pyruvate. (R)-Lactate + 2 Ferricytochrome c <=> Pyruvate + 2 Ferrocytochrome c + 2 H+ (R00197, EC 1.1.2.4). Catalysed by D-lactate dehydrogenase (cytochrome): 123426876.
  Oxaloacetate <=> Phosphoenolpyruvate. ATP + Oxaloacetate <=> ADP + Phosphoenolpyruvate + CO2 (R00341, EC 4.1.1.49). Catalysed by phosphoenolpyruvate carboxykinase (ATP): 123449116.
  Phosphoenolpyruvate => Pyruvate. Nucleoside triphosphate + Pyruvate <=> NDP + Phosphoenolpyruvate (R02320, EC 2.7.1.40). Catalysed by pyruvate kinase: 123399664, 123426186, 123428348, 123438709, 123443521, 123444016, 123446521, 123447040, 123447879.
  (S)-Malate <=> Fumarate. (S)-Malate <=> Fumarate + H2O (R01082, EC 4.2.1.2). Catalysed by fumarate hydratase, class II: 123448683.
  (S)-Lactate <=> Pyruvate. (S)-Lactate + NAD+ <=> Pyruvate + NADH + H+ (R00703, EC 1.1.1.27). Catalysed by L-lactate dehydrogenase: 123402652, 123412194, 123429337.
  Ethanol <=> Acetaldehyde. Ethanol + NADP+ <=> Acetaldehyde + NADPH + H+ (R00746, EC 1.1.1.2). Catalysed by alcohol dehydrogenase (NADP+): 123413023, 123414133, 123426540, 123442567, 123444899, 123444900, 123445576, 123445586, 123445593.
  Acetaldehyde <=> Acetate. Acetaldehyde + NAD+ + H2O <=> Acetate + NADH + H+ (R00710, EC 1.2.1.3). Catalysed by aldehyde dehydrogenase (NAD+): 123403743, 123403750, 123403756, 123403936, 123404360, 123413388, 123427382, 123447931, 123452913; aldehyde dehydrogenase family 7 member A1: 123397407.
  Ethanol <=> Acetaldehyde. Ethanol + NAD+ <=> Acetaldehyde + NADH + H+ (R00754, EC 1.1.1.1). Catalysed by alcohol dehydrogenase: 123397145, 123403823; S-(hydroxymethyl)glutathione dehydrogenase / alcohol dehydrogenase: 123402137, 123429680, 123447177, 123449668; alcohol dehydrogenase class-P: 123396696, 123418054, 123424813, 123441600, 123447885, 123447886, 123447887.
  (R)-S-Lactoylglutathione => (R)-Lactate. (R)-S-Lactoylglutathione + H2O <=> Glutathione + (R)-Lactate (R01736, EC 3.1.2.6). Catalysed by hydroxyacylglutathione hydrolase: 123399943, 123448723.
  Methylglyoxal => (R)-Lactate. (R)-Lactate <=> Methylglyoxal + H2O (R09796, EC 4.2.1.130). Catalysed by D-lactate dehydratase: 123404979, 123411912, 123428405, 123428708, 123450914.
  (R)-S-Lactoylglutathione <=> Methylglyoxal. (R)-S-Lactoylglutathione <=> Glutathione + Methylglyoxal (R02530, EC 4.4.1.5). Catalysed by lactoylglutathione lyase: 123407128, 123424498, 123428419, 123452850.

Compounds on the reference map, across all species:
Pyruvate; Acetyl-CoA; Acetate; Oxaloacetate; Succinate; Formate; Thiamin diphosphate; Phosphoenolpyruvate; Malonyl-CoA; Acetaldehyde; Fumarate; (S)-Malate; (S)-Lactate; Acetyl phosphate; (R)-Lactate; Acetoacetyl-CoA; (S)-Lactaldehyde; Ethanol; Methylglyoxal; (R)-Lactaldehyde; (R)-2-Hydroxybutane-1,2,4-tricarboxylate; (R)-2-Ethylmalate; alpha-Isopropylmalate; Acetylenedicarboxylate; (R)-S-Lactoylglutathione; 2-Hydroxyethylenedicarboxylate; 2-(alpha-Hydroxyethyl)thiamine diphosphate; Acetyl adenylate; 2-Propylmalate; Enzyme N6-(lipoyl)lysine; Enzyme N6-(dihydrolipoyl)lysine; [Dihydrolipoyllysine-residue acetyltransferase] S-acetyldihydrolipoyllysine

Name of this pathway: Pyruvate metabolism - Hordeum vulgare subsp. vulgare (domesticated barley)
KEGG pathway hvg00620
Class: Metabolism > Carbohydrate metabolism

Modules complete in this genome:
  C4-dicarboxylic acid cycle, NADP - malic enzyme type (M00172)
  CAM (Crassulacean acid metabolism), dark (M00168)
  Pyruvate oxidation, pyruvate => acetyl-CoA (M00307)
  CAM (Crassulacean acid metabolism), light (M00169)

Related pathways:
  Glycolysis / Gluconeogenesis; Citrate cycle (TCA cycle); Fatty acid biosynthesis; Alanine, aspartate and glutamate metabolism; Glycine, serine and threonine metabolism; Valine, leucine and isoleucine biosynthesis; Lysine biosynthesis; Glyoxylate and dicarboxylate metabolism; Propanoate metabolism; Butanoate metabolism; Nicotinate and nicotinamide metabolism
